# Cell wall organisation > lignin

Organism: Manihot esculenta
Source: MapMan bin assignment (MapMan store resource 540)

Cell wall organisation > lignin > monolignol biosynthesis (33):
LOC110599615, LOC110600105, LOC110600713, LOC110601387, LOC110602972, LOC110603107, LOC110603922, LOC110604993, LOC110606519, LOC110606520, LOC110609565, LOC110611983, LOC110612510, LOC110612798, LOC110613289, LOC110613765, LOC110618571, LOC110621178, LOC110623404, LOC110623522, LOC110624022, LOC110625253, LOC110625372, LOC110625885, LOC110625905,
LOC110626593, LOC110626824, LOC110627908, LOC110628278, LOC110629804, manes.06g146300, manes.13g122600, manes.s027400

Cell wall organisation > lignin > monolignol conjugation and polymerization (17):
LOC110617534, LOC110620611, LOC110622794, LOC110615664, LOC110626054, LOC110623003, LOC110620488, LOC110608713, LOC110620649, LOC110623129, LOC110623166, LOC110619432, LOC110610093, LOC110608534, manes.09g092100, LOC110616958, LOC110613251

Cell wall organisation > lignin > monolignol glycosylation and deglycosylation (5):
- LOC110610589 (beta-glucosidase 18)
- LOC110629537 (anthocyanidin 3-O-glucosyltransferase 5)
- LOC110602151 (beta-glucosidase 18)
- LOC110603741 (beta-glucosidase 45)
- LOC110612024 (beta-glucosidase 18)

Identifier: 21.6
Parent bin: Cell wall organisation
Child terms with annotated genes: Cell wall organisation > lignin > monolignol biosynthesis (33); Cell wall organisation > lignin > monolignol conjugation and polymerization (17); Cell wall organisation > lignin > monolignol glycosylation and deglycosylation (5)
